# Secondary bile acid biosynthesis - Campylobacter geochelonis
KEGG pathway cgeo00121
Organism: Campylobacter geochelonis (Prokaryotes > Bacteria > Campylobacterota > Campylobacter)
The steps and any description are KEGG's general ones. This genome's genes are matched to them by orthology.
Class: Metabolism > Lipid metabolism

The secondary bile acids are derived from the primary bile acids by the enzymatic action of intestinal bacteria through the process of deconjugation and dehydroxylation. The secondary bile acids in humans include deoxycholic acid and lithocholic acid, formed from the 7alpha-dehydroxylation of cholic acid and chenodeoxycholic acid, respectively.

Genes
CGEO_1020: short-chain dehydrogenase/reductase [K00076; EC 1.1.1.159]
